A KEGG organism pathway
Organism: Neisseria mucosa FDAARGOS_260 (Prokaryotes > Bacteria > Betaproteobacteria > Neisseria)
Derived from the reference map by orthology, which does not show that the pathway is active here.

Genes:
secD (A6J88_13550): protein translocase subunit SecD [K03072]
A6J88_13545: protein translocase subunit SecF [K03074]
secE (A6J88_04090): preprotein translocase subunit SecE [K03073]
A6J88_01845: preprotein translocase subunit SecG [K03075]
A6J88_01970: preprotein translocase subunit SecY [K03076]
yajC (A6J88_13555): preprotein translocase subunit YajC [K03210]
A6J88_05400: membrane protein insertase YidC [K03217]
A6J88_12795: preprotein translocase subunit SecA [K03070; EC 7.4.2.8]
A6J88_03060: signal recognition particle-docking protein FtsY [K03110]
A6J88_05670: protein-export chaperone SecB [K03071]
A6J88_01815: signal recognition particle protein [K03106; EC 3.6.5.4]
A6J88_13210: twin-arginine translocase subunit TatA [K03116]
tatB (A6J88_13205): twin-arginine translocase subunit TatB [K03117]
tatC (A6J88_13200): twin-arginine translocase subunit TatC [K03118]
A6J88_09895: type VI secretion system tip protein VgrG [K11904]
A6J88_09900: type VI secretion system tip protein VgrG [K11904]
A6J88_09980: type VI secretion system tip protein VgrG [K11904]
A6J88_10000: type VI secretion system tip protein VgrG [K11904]
A6J88_10015: type VI secretion system tip protein VgrG [K11904]
A6J88_10055: type VI secretion system tip protein VgrG [K11904]
A6J88_10110: type VI secretion system tip protein VgrG [K11904]
A6J88_10135: type VI secretion system tip protein VgrG [K11904]
A6J88_10690: type VI secretion system tip protein VgrG [K11904]
A6J88_10725: type VI secretion system tip protein VgrG [K11904]
A6J88_10840: type VI secretion system tip protein VgrG [K11904]
A6J88_10895: type VI secretion system tip protein VgrG [K11904]
A6J88_09970: type VI secretion system tube protein Hcp [K11903]
tssJ (A6J88_10630): type VI secretion system lipoprotein TssJ [K11906]
A6J88_10610: type VI secretion protein IcmF [K11891]
A6J88_09960: DotU family type IV/VI secretion system protein [K11892]
clpV (A6J88_09975): type VI secretion system ATPase TssH [K11907]

The pathway described above: Bacterial secretion system - Neisseria mucosa FDAARGOS_260
KEGG pathway nsi03070
Class: Environmental Information Processing > Membrane transport
